Organism: Maylandia zebra. Proteins placed by automatic annotation (unreviewed entries).

Sub-pathway: (R)-mevalonate from acetyl-CoA
Step 2 of 3: hydroxymethylglutaryl-CoA synthase (EC 2.3.3.10). Genes: ENSMZEG00005009284.1 (A0A3P9BQY9)
  acetoacetyl-CoA + acetyl-CoA + H2O = (3S)-3-hydroxy-3-methylglutaryl-CoA + CoA + H(+) [RHEA:10188]
Step 3 of 3: hydroxymethylglutaryl-CoA reductase (NADPH) (EC 1.1.1.34). Genes: ENSMZEG00005007061.1 (A0A3P9BHE9), ENSMZEG00005018425.1 (A0A3P9CQP7), ENSMZEG00005023585.1 (A0A3P9DA92)
  (R)-mevalonate + 2 NADP(+) + CoA = (3S)-3-hydroxy-3-methylglutaryl-CoA + 2 NADPH + 2 H(+) [RHEA:15989]

Pathway: (R)-mevalonate biosynthesis (metabolic intermediate biosynthesis) in Maylandia zebra.
